Protein lipoylation via endogenous pathway in Methylotuvimicrobium alcaliphilum 20Z

Class: Protein modification. Proteins placed by automatic annotation (unreviewed entries).

Sub-pathway: protein N(6)-(lipoyl)lysine from octanoyl-[acyl-carrier-protein]
Step 1 of 2: lipoyl(octanoyl) transferase (EC 2.3.1.181). Genes: lipB (MEALZ_3392, G4SUA6)
  octanoyl-[ACP] + L-lysyl-[protein] = N(6)-octanoyl-L-lysyl-[protein] + holo-[ACP] + H(+) [RHEA:17665]
Step 2 of 2: lipoyl synthase (EC 2.8.1.8). Genes: lipA (MEALZ_3393, G4SUA7)
  [[Fe-S] cluster scaffold protein carrying a second [4Fe-4S](2+) cluster] + N(6)-octanoyl-L-lysyl-[protein] + 2 oxidized [2Fe-2S]-[ferredoxin] + 2 S-adenosyl-L-methionine + 4 H(+) = [[Fe-S] cluster scaffold protein] + N(6)-[(R)-dihydrolipoyl]-L-lysyl-[protein] + 4 Fe(3+) + 2 hydrogen sulfide + 2 5'-deoxyadenosine + 2 L-methionine + 2 reduced [2Fe-2S]-[ferredoxin] [RHEA:16585]
